Pathway: Biotin metabolism - Sphingobacterium paramultivorum
KEGG pathway spay00780
Organism: Sphingobacterium paramultivorum (Prokaryotes > Bacteria > Bacteroidota > Sphingobacterium)
The steps and any description are KEGG's general ones. This genome's genes are matched to them by orthology.
Only part of this genome's gene assignments is listed here.
Class: Metabolism > Metabolism of cofactors and vitamins

Reactions:
  Malonyl-[acp] methyl ester => 3-Ketoglutaryl-[acp] methyl ester. Malonyl-[acp] methyl ester + Malonyl-[acyl-carrier protein] <=> 3-Ketoglutaryl-[acp] methyl ester + CO2 + Acyl-carrier protein (R10115, EC 2.3.1.179). Catalysed by 3-oxoacyl-[acyl-carrier-protein] synthase II: fabF (HS960_12130), fabF (HS960_18450).
  Glutaryl-[acp] methyl ester => 3-Ketopimeloyl-[acp] methyl ester. Glutaryl-[acp] methyl ester + Malonyl-[acyl-carrier protein] <=> 3-Ketopimeloyl-[acp] methyl ester + CO2 + Acyl-carrier protein (R10119, EC 2.3.1.179). Catalysed by 3-oxoacyl-[acyl-carrier-protein] synthase II: fabF.
